EMBL GEMs Streptococcus suis BM407: Oxidative Phosphorylation
Organism: Streptococcus suis BM407
12 reactions and 6 genes.
The model file names no subsystems; reactions are grouped by the subsystem or pathway that their identifiers have in BiGG, VMH, KEGG or MetaCyc, so a group may be only a fragment of its pathway.

1. Calcium transport via ABC system (CA2abc), EC 3.6.3.8
   ATP [cytosol] + H2O [cytosol] + Calcium [extracellular space] → ADP [cytosol] + Calcium [cytosol] + H+ [cytosol] + Phosphate [cytosol]
   Genes: YP_003028307.1

2. Glycerol-3-phosphate dehydrogenase (ubiquinone-8) (G3PD5)
   Glycerol 3-phosphate + Ubiquinone-8 → Dihydroxyacetone phosphate + Ubiquinol-8  (cytosol)
   Genes: YP_003028887.1

3. Glycerol-3-phosphate dehydrogenase (menaquinone-8) (G3PD6)
   Glycerol 3-phosphate + Menaquinone 8 → Dihydroxyacetone phosphate + Menaquinol 8  (cytosol)
   Genes: YP_003028887.1

4. NADPH Quinone Reductase (Ubiquinone-8) (NADPHQR2)
   H+ + NADPH + Ubiquinone-8 → NADP+ + Ubiquinol-8  (cytosol)
   Genes: YP_003029212.1

5. NADPH Quinone Reductase (Menaquinone-8) (NADPHQR3)
   H+ + Menaquinone 8 + NADPH → Menaquinol 8 + NADP+  (cytosol)
   Genes: YP_003029212.1

6. QRr
   H+ + NADPH + Ubiquinone → NADP+ + Ubiquinol  (cytosol)
   Genes: YP_003028060.1

7. Thioredoxin reductase (NADPH) (TRDR), EC 1.8.1.9
   H+ + NADPH + Oxidized thioredoxin → NADP+ + Reduced thioredoxin  (cytosol)
   Genes: YP_003029314.1 or YP_003029537.1

8. Dimethyl sulfoxide reductase (Demethylmenaquinol 8) (DMSOR2e)
   2-Demethylmenaquinol 8 [cytosol] + Dimethyl sulfoxide [extracellular space] → 2-Demethylmenaquinone 8 [cytosol] + Dimethyl sulfide [extracellular space] + H2O [extracellular space]

9. Glycerol-3-phosphate dehydrogenase (demethylmenaquinone-8) (G3PD7), EC 1.1.99.5
   2-Demethylmenaquinone 8 + Glycerol 3-phosphate → 2-Demethylmenaquinol 8 + Dihydroxyacetone phosphate  (cytosol)
   Genes: YP_003028887.1

10. Tetrathionate Dehydrogenase Demethylmenaquinol 8 periplasm (TETDHpp2)
   2-Demethylmenaquinol 8 [cytosol] + Tetrathionate [periplasm] → 2-Demethylmenaquinone 8 [cytosol] + 2 H+ [periplasm] + 2 Thiosulfate [periplasm]

11. NADPH Quinone Reductase (2-Demethylmenaquinone-8) (NADPHQR4)
   2-Demethylmenaquinone 8 + H+ + NADPH → 2-Demethylmenaquinol 8 + NADP+  (cytosol)
   Genes: YP_003029212.1

12. Thiosulfate Dehydrogenase ubiquinone 8  periplasm (TSULDHpp3)
   Ubiquinol-8 [cytosol] + 2 H+ [periplasm] + Thiosulfate [periplasm] → 2 H+ [cytosol] + Ubiquinone-8 [cytosol] + Hydrogen sulfide [periplasm] + Sulfite [periplasm]

Genes: YP_003028307.1, YP_003028887.1, YP_003029212.1, YP_003028060.1, YP_003029314.1, YP_003029537.1